A KEGG organism pathway
Organism: Streptantibioticus cattleyicolor NRRL 8057 = DSM 46488 (Prokaryotes > Bacteria > Actinomycetota > Streptantibioticus)
The steps and any description are KEGG's general ones. This genome's genes are matched to them by orthology.

[Reaction sequence 1]
1) Acetyl-CoA <=> Acetyl phosphate. Acetyl-CoA + Orthophosphate <=> CoA + Acetyl phosphate (R00230, EC 2.3.1.8). Catalysed by phosphate acetyltransferase: SCATT_42320.
2) Acetyl phosphate <=> Acetate. ATP + Acetate <=> ADP + Acetyl phosphate (R00315, EC 2.7.2.1). Catalysed by acetate kinase: SCATT_42330.

[Reaction sequence 2 (genes listed for only part of it)]
1) Acetyl-CoA => Pyruvate. 2 Reduced ferredoxin + Acetyl-CoA + CO2 + 2 H+ <=> 2 Oxidized ferredoxin + Pyruvate + CoA (R01196, EC 1.2.7.11). Catalysed by 2-oxoglutarate/2-oxoacid ferredoxin oxidoreductase subunit alpha: SCATT_34940; 2-oxoglutarate/2-oxoacid ferredoxin oxidoreductase subunit beta: SCATT_34930.
2) Pyruvate => Phosphoenolpyruvate. ATP + Pyruvate + Orthophosphate <=> AMP + Phosphoenolpyruvate + Diphosphate (R00206, EC 2.7.9.1). Catalysed by pyruvate, orthophosphate dikinase: SCATT_15600.
3) Phosphoenolpyruvate => Oxaloacetate. Orthophosphate + Oxaloacetate <=> H2O + Phosphoenolpyruvate + CO2 (R00345, EC 4.1.1.31). Catalysed by phosphoenolpyruvate carboxylase: SCATT_21130.
4) Oxaloacetate => (S)-Malate. (S)-Malate + NAD+ <=> Oxaloacetate + NADH + H+ (R00342, EC 1.1.1.37). Catalysed by malate dehydrogenase: SCATT_37030.
5) (S)-Malate <=> Fumarate. (S)-Malate <=> Fumarate + H2O (R01082, EC 4.2.1.2). Catalysed by fumarate hydratase, class I: SCATT_38980; fumarate hydratase, class II: SCATT_38970.
6) Fumarate <=> Succinate. Quinone + Succinate <=> Hydroquinone + Fumarate (R02164, EC 1.3.5.1). Catalysed by succinate dehydrogenase flavoprotein subunit: SCATT_37470, SCATT_39440, SCATT_50830; succinate dehydrogenase iron-sulfur subunit: SCATT_37460, SCATT_39430, SCATT_50820; succinate dehydrogenase cytochrome b subunit: SCATT_37490, SCATT_50840; succinate dehydrogenase membrane anchor subunit: SCATT_37480.
7) Succinate => Succinyl-CoA. ATP + Succinate + CoA <=> ADP + Orthophosphate + Succinyl-CoA (R00405, EC 6.2.1.5). Catalysed by succinyl-CoA synthetase alpha subunit: SCATT_36930; succinyl-CoA synthetase beta subunit: SCATT_36920.
8) Succinyl-CoA => 2-Oxoglutarate. 2 Reduced ferredoxin + Succinyl-CoA + CO2 + 2 H+ <=> 2 Oxidized ferredoxin + 2-Oxoglutarate + CoA (R01197, EC 1.2.7.11, 1.2.7.3). Catalysed by 2-oxoglutarate/2-oxoacid ferredoxin oxidoreductase subunit alpha: SCATT_34940; 2-oxoglutarate/2-oxoacid ferredoxin oxidoreductase subunit beta: SCATT_34930.
9) 2-Oxoglutarate => Isocitrate. Isocitrate + NADP+ <=> 2-Oxoglutarate + CO2 + NADPH + H+ (R00267, EC 1.1.1.42). Catalysed by isocitrate dehydrogenase: SCATT_p06340.
10) Isocitrate => cis-Aconitate. Isocitrate <=> cis-Aconitate + H2O (R01900, EC 4.2.1.3). Catalysed by aconitate hydratase: SCATT_46620.
11) cis-Aconitate => Citrate. Citrate <=> cis-Aconitate + H2O (R01325, EC 4.2.1.3). Catalysed by aconitate hydratase: SCATT_46620.
12) Citrate => (3S)-Citryl-CoA. Reaction R01322. No gene is listed for this step.
13) (3S)-Citryl-CoA => Oxaloacetate + Acetyl-CoA. Reaction R00354. No gene is listed for this step.

[Further reactions]
* Acetyl-CoA => Malonyl-CoA. ATP + Acetyl-CoA + HCO3- <=> ADP + Orthophosphate + Malonyl-CoA (R00742, EC 6.4.1.2). Catalysed by acetyl-CoA carboxylase, biotin carboxylase subunit: SCATT_50250; acetyl-CoA carboxylase biotin carboxyl carrier protein: SCATT_50240.
* (S)-Methylmalonyl-CoA => (R)-Methylmalonyl-CoA. (R)-Methylmalonyl-CoA <=> (S)-Methylmalonyl-CoA (R02765, EC 5.1.99.1). Catalysed by methylmalonyl-CoA/ethylmalonyl-CoA epimerase: SCATT_42040.
* (R)-Methylmalonyl-CoA <=> Succinyl-CoA (R00833, EC 5.4.99.2). Catalysed by methylmalonyl-CoA mutase, N-terminal domain: SCATT_37520.
* L-Malyl-CoA <=> Acetyl-CoA + Glyoxylate (R00473, EC 4.1.3.24). Catalysed by malyl-CoA/(S)-citramalyl-CoA lyase: SCATT_43520.
* Propanoyl-CoA => L-erythro-3-Methylmalyl-CoA. Propanoyl-CoA + Glyoxylate <=> L-erythro-3-Methylmalyl-CoA (R00934, EC 4.1.3.24). Catalysed by malyl-CoA/(S)-citramalyl-CoA lyase: SCATT_43520.
* (3S)-Citramalyl-CoA <=> Acetyl-CoA + Pyruvate (R00237, EC 4.1.3.25). Catalysed by malyl-CoA/(S)-citramalyl-CoA lyase: SCATT_43520.
* Acetoacetyl-CoA => Acetyl-CoA. 2 Acetyl-CoA <=> CoA + Acetoacetyl-CoA (R00238, EC 2.3.1.16, 2.3.1.9). Catalysed by acetyl-CoA C-acetyltransferase: SCATT_07530, SCATT_20820, SCATT_34530, SCATT_42050, SCATT_50980, SCATT_p04330, SCATT_14460, SCATT_56210.
* 10-Formyltetrahydrofolate => 5,10-Methenyltetrahydrofolate. 5,10-Methenyltetrahydrofolate + H2O <=> 10-Formyltetrahydrofolate + H+ (R01655, EC 3.5.4.9). Catalysed by methylenetetrahydrofolate dehydrogenase (NADP+) / methenyltetrahydrofolate cyclohydrolase: SCATT_36990, SCATT_56640; methenyltetrahydrofolate cyclohydrolase: SCATT_56650.
* 5,10-Methenyltetrahydrofolate => 5,10-Methylenetetrahydrofolate. 5,10-Methylenetetrahydrofolate + NADP+ <=> 5,10-Methenyltetrahydrofolate + NADPH (R01220, EC 1.5.1.5). Catalysed by methylenetetrahydrofolate dehydrogenase (NADP+) / methenyltetrahydrofolate cyclohydrolase: SCATT_36990, SCATT_56640.
* 5,10-Methylenetetrahydrofolate => 5-Methyltetrahydrofolate. 5-Methyltetrahydrofolate + NAD+ <=> 5,10-Methylenetetrahydrofolate + NADH + H+ (R07168, EC 1.5.1.54). Catalysed by methylenetetrahydrofolate reductase (NADH): SCATT_12240.
* Acetate => Acetyl-CoA. ATP + Acetate + CoA <=> AMP + Diphosphate + Acetyl-CoA (R00235, EC 6.2.1.1). Catalysed by acetyl-CoA synthetase: SCATT_28630, SCATT_47620.

The pathway described above: Carbon fixation pathways in prokaryotes - Streptantibioticus cattleyicolor NRRL 8057 = DSM 46488
KEGG pathway scy00720
Class: Metabolism > Energy metabolism

[Modules complete in this genome]
* Phosphate acetyltransferase-acetate kinase pathway, acetyl-CoA => acetate (M00579)
